L-lysine degradation via saccharopine pathway in Chromobacterium paludis

Class: Amino-acid degradation. Proteins placed by automatic annotation (unreviewed entries).

Sub-pathway: glutaryl-CoA from L-lysine
Step 6 of 6: dihydrolipoyllysine-residue succinyltransferase (EC 2.3.1.61). Genes: odhB (FYK34_00990, A0A5C1DCV8)
  N(6)-[(R)-dihydrolipoyl]-L-lysyl-[protein] + succinyl-CoA = N(6)-[(R)-S(8)-succinyldihydrolipoyl]-L-lysyl-[protein] + CoA [RHEA:15213]
